A KEGG organism pathway
Organism: Spodoptera litura (tobacco cutworm) (Eukaryotes > Animals > Insects > Lepidoptera)
Projected from a reference pathway through KEGG orthologs, so not all of it need apply to this organism.

Genes
pyd (111348719): tight junction protein ZO-1 isoform X1 [K05701]
shot (111351145): uncharacterized protein LOC111351145 isoform X1 [K10382]
LanA (111360501): laminin subunit alpha [K06240]
CPR146 (111349627): uncharacterized PE-PGRS family protein PE_PGRS54-like isoform X1 [K06237]
Col4a1 (111361789): collagen alpha-1(IV) chain [K06237]
vkg (111361790): collagen alpha-1(IV) chain-like [K06237]
Liprin-gamma (111347761): kazrin isoform X1 [K28344]
111348154: hemocyte protein-glutamine gamma-glutamyltransferase-like [K05619; EC 2.3.2.13]
111352546: annulin isoform X1 [K05619; EC 2.3.2.13]
111352553: annulin-like [K05619; EC 2.3.2.13]
111352600: hemocyte protein-glutamine gamma-glutamyltransferase-like [K05619; EC 2.3.2.13]
111358538: elongation of very long chain fatty acids protein 4-like [K10249; EC 2.3.1.199]
Fatp3 (111350964): long-chain fatty acid transport protein 1-like [K08745; EC 6.2.1.-]
111352274: long-chain fatty acid transport protein 4-like [K08745; EC 6.2.1.-]
111352448: long-chain fatty acid transport protein 4-like isoform X1 [K08745; EC 6.2.1.-]
Fatp (111352506): long-chain fatty acid transport protein 4-like isoform X1 [K08745; EC 6.2.1.-]
lace (111348140): LOW QUALITY PROTEIN: serine palmitoyltransferase 2 [K00654; EC 2.3.1.50]
Spt-I (111358896): serine palmitoyltransferase 1 [K00654; EC 2.3.1.50]
Kdsr (111357692): 3-ketodihydrosphingosine reductase [K04708; EC 1.1.1.102]
GlcT (111350981): ceramide glucosyltransferase [K00720; EC 2.4.1.80]
111358653: epoxide hydrolase 3-like [K22368; EC 3.3.2.10]
111358548: glucosylceramidase-like [K01201; EC 3.2.1.45]
111360252: glucosylceramidase-like [K01201; EC 3.2.1.45]
111360406: glucosylceramidase-like isoform X1 [K01201; EC 3.2.1.45]
111348186: non-lysosomal glucosylceramidase [K17108; EC 3.2.1.45]
mts (111353994): serine/threonine-protein phosphatase 2A catalytic subunit beta isoform [K04382; EC 3.1.3.16]
111357082: serine/threonine-protein phosphatase PP2A 65 kDa regulatory subunit [K03456]
tws (111357067): serine/threonine-protein phosphatase 2A 55 kDa regulatory subunit [K04354]
111350903: serine/threonine-protein phosphatase 2A regulatory subunit B'' subunit gamma-like [K11583]
111355543: uncharacterized protein LOC111355543 isoform X1 [K11583]
111350170: serine/threonine-protein phosphatase 2A 56 kDa regulatory subunit gamma isoform-like isoform X1 [K11584]
wdb (111350242): serine/threonine-protein phosphatase 2A 56 kDa regulatory subunit epsilon isoform [K11584]
Fur1 (111355157): furin-like protease 1 isoform X1 [K01349; EC 3.4.21.75]
111349009: chymotrypsinogen B-like [K08664; EC 3.4.21.-]
111360274: bleomycin hydrolase [K01372; EC 3.4.22.40]

Name of this pathway: Cornified envelope formation - Spodoptera litura (tobacco cutworm)
KEGG pathway sliu04382
Class: Organismal Systems > Development and regeneration
